Organism: Triticum aestivum
Source: MapMan bin assignment (PLAZA 5.0)

Genes assigned to this bin (2):
- LOC123190688 (ribosomal RNA processing protein 1 homolog)
- LOC123054845 (ribosomal RNA processing protein 1 homolog)

MapMan bin: Protein biosynthesis > ribosome biogenesis > rRNA biosynthesis > rRNA processing factor (RRP1)
Identifier: 17.1.1.5
Parent bin: Protein biosynthesis > ribosome biogenesis > rRNA biosynthesis
